Osmoregulated periplasmic glucan (OPG) biosynthesis in Alteromonas hispanica

Class: Glycan metabolism. Proteins placed by automatic annotation (unreviewed entries).

Other members. Genes: GTW09_07235 (A0A6L9MTD3)
